Organism: Roseitalea porphyridii. Proteins placed by automatic annotation (unreviewed entries).

Sub-pathway: alpha-ribazole from 5,6-dimethylbenzimidazole
Step 1 of 2: nicotinate-nucleotide--dimethylbenzimidazole phosphoribosyltransferase (EC 2.4.2.21). Genes: cobT (E0E05_10980, A0A4P6V153)
  5,6-dimethylbenzimidazole + nicotinate beta-D-ribonucleotide = alpha-ribazole 5'-phosphate + nicotinate + H(+) [RHEA:11196]

Pathway: alpha-ribazole biosynthesis (nucleoside biosynthesis) in Roseitalea porphyridii.
